A KEGG organism pathway
Organism: Cardiocondyla obscurior (Eukaryotes > Animals > Insects > Hymenoptera)
Genes are placed on KEGG's reference pathway by orthology. The organism may not use every step.
Only part of this genome's gene assignments is listed here.

Genes
* Chrac-14 (139106385): DNA polymerase epsilon subunit 3 [K02326; EC 2.7.7.7]
* Pont (139109830): RuvB-like protein 1 [K04499; EC 5.6.2.4]
* Uch-l5 (139106957): ubiquitin carboxyl-terminal hydrolase L5 [K05610; EC 3.4.19.12]
* 139101960: histone deacetylase 1/2 [K06067; EC 3.5.1.98]
* Hdac1 (139106223): histone deacetylase 1/2 [K06067; EC 3.5.1.98]
* Nipped-a (139111951): transformation/transcription domain-associated protein [K08874]
* 139113372: transcription factor YY [K09201]
* Caf1-55 (139108403): histone-binding protein RBBP4 [K10752]
* Tip60 (139106360): histone acetyltransferase HTATIP [K11304; EC 2.3.1.48]
* Brd8 (139108012): bromodomain-containing protein 8 [K11321]
* E(pc) (139112436): enhancer of polycomb-like protein [K11322]
* Dmap1 (139103918): DNA methyltransferase 1-associated protein 1 [K11324]
* Rept (139112481): RuvB-like protein 2 [K11338; EC 5.6.2.3]
* Mrg15 (139111501): mortality factor 4-like protein 1 [K11339]
* Gas41 (139108159): YEATS domain-containing protein 4 [K11341]
* Mrgbp (139105893): MRG-binding protein [K11343]
* Eaf6 (139104617): chromatin modification-related protein EAF6 [K11344]
* Mbd-like (139105127): methyl-CpG-binding domain protein 2 [K11590]
* Brm (139101556): SWI/SNF-related matrix-associated actin-dependent regulator of chromatin subfamily A member 2/4 [K11647; EC 5.6.2.-]
* Snr1 (139112537): SWI/SNF-related matrix-associated actin-dependent regulator of chromatin subfamily B member 1 [K11648]
* Mor (139105637): SWI/SNF-related matrix-associated actin-dependent regulator of chromatin subfamily C [K11649]
* Bap60 (139105652): SWI/SNF-related matrix-associated actin-dependent regulator of chromatin subfamily D [K11650]
* 139109630: SWI/SNF-related matrix-associated actin-dependent regulator of chromatin subfamily E member 1 [K11651]
* 139108603: actin-like protein 6B [K11652]
* Bap55 (139109350): actin-like protein 6B [K11652]
* Osa (139111052): AT-rich interactive domain-containing protein 1 [K11653]
* Iswi (139103569): SWI/SNF-related matrix-associated actin-dependent regulator of chromatin subfamily A member 5 [K11654; EC 5.6.2.-]
* Acf (139103902): bromodomain adjacent to zinc finger domain protein 1A [K11655]
* Chrac-16 (139109029): chromatin accessibility complex protein 1 [K11656]
* 139102795: remodeling and spacing factor 1 [K11657]
* Mta1-like (139105252): metastasis-associated protein MTA [K11660]
* Dom (139101750): helicase SRCAP/SWR1 [K11661; EC 5.6.2.-]
* 139111763: actin-related protein 6 [K11662]
* 139104915: zinc finger HIT domain-containing protein 1 [K11663]
* Ino80 (139103406): chromatin-remodeling ATPase INO80 [K11665; EC 5.6.2.-]
* 139102054: INO80 complex subunit C [K11667]
* L(3)l1231 (139104420): INO80 complex subunit D [K11668]
* 139113028: INO80 complex subunit D [K11668]
* Nfrkb (139113471): nuclear factor related to kappa-B-binding protein [K11671]
* Arp5 (139108852): actin-related protein 5 [K11672]
* Arp8 (139109791): actin-related protein 8 [K11673]
* Rcd5 (139102348): microspherule protein 1 [K11674]
* Nurf-38 (139109206): nucleosome-remodeling factor 38 kDa subunit [K11726; EC 3.6.1.1]
* Polybromo (139107046): protein polybromo-1 [K11757]
* Bap170 (139104892): AT-rich interactive domain-containing protein 2 [K11765]
* D4 (139108328): zinc finger protein ubi-d4 [K13196]
* Simj (139103117): transcriptional repressor p66 [K23194]
* Bcl7-like (139101434): B-cell CLL/lymphoma 7 protein [K25605]
* 139110704: cat eye syndrome critical region protein 2 [K25830]

Name of this pathway: ATP-dependent chromatin remodeling - Cardiocondyla obscurior
KEGG pathway cobs03082
Class: Genetic Information Processing > Chromosome
